Biosynthesis of unsaturated fatty acids - Arvicanthis niloticus (African grass rat)
KEGG pathway anu01040
Organism: Arvicanthis niloticus (African grass rat) (Eukaryotes > Animals > Mammals > Rodents)
Projected from a reference pathway through KEGG orthologs, so not all of it need apply to this organism.
Class: Metabolism > Lipid metabolism

## beta-Oxidation, peroxisome, VLCFA (module M00861, complete in this genome)
Step 1: (6Z,9Z,12Z,15Z,18Z,21Z)-Tetracosahexaenoyl-CoA => (2E,6Z,9Z,12Z,15Z,18Z,21Z)-Tetracosaheptaenoyl-CoA. (6Z,9Z,12Z,15Z,18Z,21Z)-Tetracosahexaenoyl-CoA + Oxygen <=> (2E,6Z,9Z,12Z,15Z,18Z,21Z)-Tetracosaheptaenoyl-CoA + Hydrogen peroxide (R07934, EC 1.3.3.6). Catalysed by acyl-CoA oxidase: Acox1 (117710130), Acox3 (117712857), 117718004.
Step 2: (2E,6Z,9Z,12Z,15Z,18Z,21Z)-Tetracosaheptaenoyl-CoA => (3R,6Z,9Z,12Z,15Z,18Z,21Z)-3-Hydroxytetracosahexaenoyl-CoA. (3R,6Z,9Z,12Z,15Z,18Z,21Z)-3-Hydroxytetracosahexaenoyl-CoA <=> (2E,6Z,9Z,12Z,15Z,18Z,21Z)-Tetracosaheptaenoyl-CoA + H2O (R07935, EC 4.2.1.119). Catalysed by (3R)-3-hydroxyacyl-CoA dehydrogenase / 3a,7a,12a-trihydroxy-5b-cholest-24-enoyl-CoA hydratase / enoyl-CoA hydratase 2: Hsd17b4 (117719952).
Step 3: (3R,6Z,9Z,12Z,15Z,18Z,21Z)-3-Hydroxytetracosahexaenoyl-CoA => (6Z,9Z,12Z,15Z,18Z,21Z)-3-Oxotetracosahexaenoyl-CoA. (3R,6Z,9Z,12Z,15Z,18Z,21Z)-3-Hydroxytetracosahexaenoyl-CoA + NAD+ <=> (6Z,9Z,12Z,15Z,18Z,21Z)-3-Oxotetracosahexaenoyl-CoA + NADH + H+ (R07936, EC 1.1.1.-). Catalysed by (3R)-3-hydroxyacyl-CoA dehydrogenase / 3a,7a,12a-trihydroxy-5b-cholest-24-enoyl-CoA hydratase / enoyl-CoA hydratase 2: Hsd17b4.
Step 4: (6Z,9Z,12Z,15Z,18Z,21Z)-3-Oxotetracosahexaenoyl-CoA => (4Z,7Z,10Z,13Z,16Z,19Z)-Docosahexaenoyl-CoA. (4Z,7Z,10Z,13Z,16Z,19Z)-Docosahexaenoyl-CoA + Acetyl-CoA <=> CoA + (6Z,9Z,12Z,15Z,18Z,21Z)-3-Oxotetracosahexaenoyl-CoA (R07937, EC 2.3.1.16, 2.3.1.176). Catalysed by acetyl-CoA acyltransferase 1: 117693387, Acaa1 (117693733); sterol carrier protein 2: Scp2 (117708981).
Step 5: New starting compound: (6Z,9Z,12Z,15Z,18Z)-Tetracosapentaenoyl-CoA => (2E,6Z,9Z,12Z,15Z,18Z)-Tetracosahexaenoyl-CoA. (6Z,9Z,12Z,15Z,18Z)-Tetracosapentaenoyl-CoA + Oxygen <=> (2E,6Z,9Z,12Z,15Z,18Z)-Tetracosahexaenoyl-CoA + Hydrogen peroxide (R07950, EC 1.3.3.6). Catalysed by acyl-CoA oxidase: Acox1, Acox3, 117718004.
Step 6: (2E,6Z,9Z,12Z,15Z,18Z)-Tetracosahexaenoyl-CoA => (3R,6Z,9Z,12Z,15Z,18Z)-3-Hydroxytetracosapentaenoyl-CoA. (3R,6Z,9Z,12Z,15Z,18Z)-3-Hydroxytetracosapentaenoyl-CoA <=> (2E,6Z,9Z,12Z,15Z,18Z)-Tetracosahexaenoyl-CoA + H2O (R07951, EC 4.2.1.119). Catalysed by (3R)-3-hydroxyacyl-CoA dehydrogenase / 3a,7a,12a-trihydroxy-5b-cholest-24-enoyl-CoA hydratase / enoyl-CoA hydratase 2: Hsd17b4.
Step 7: (3R,6Z,9Z,12Z,15Z,18Z)-3-Hydroxytetracosapentaenoyl-CoA => (6Z,9Z,12Z,15Z,18Z)-3-Oxotetracosapentaenoyl-CoA. (3R,6Z,9Z,12Z,15Z,18Z)-3-Hydroxytetracosapentaenoyl-CoA + NAD+ <=> (6Z,9Z,12Z,15Z,18Z)-3-Oxotetracosapentaenoyl-CoA + NADH + H+ (R07952, EC 1.1.1.-). Catalysed by (3R)-3-hydroxyacyl-CoA dehydrogenase / 3a,7a,12a-trihydroxy-5b-cholest-24-enoyl-CoA hydratase / enoyl-CoA hydratase 2: Hsd17b4.
Step 8: (6Z,9Z,12Z,15Z,18Z)-3-Oxotetracosapentaenoyl-CoA => (4Z,7Z,10Z,13Z,16Z)-Docosapentaenoyl-CoA. (4Z,7Z,10Z,13Z,16Z)-Docosapentaenoyl-CoA + Acetyl-CoA <=> CoA + (6Z,9Z,12Z,15Z,18Z)-3-Oxotetracosapentaenoyl-CoA (R07953, EC 2.3.1.16, 2.3.1.176). Catalysed by acetyl-CoA acyltransferase 1: 117693387, Acaa1; sterol carrier protein 2: Scp2.

## Further reactions
- (4Z,7Z,10Z,13Z,16Z,19Z)-Docosahexaenoyl-CoA => (4Z,7Z,10Z,13Z,16Z,19Z)-Docosahexaenoic acid. (4Z,7Z,10Z,13Z,16Z,19Z)-Docosahexaenoyl-CoA + H2O <=> CoA + (4Z,7Z,10Z,13Z,16Z,19Z)-Docosahexaenoic acid (R08180, EC 3.1.2.2). Catalysed by acyl-coenzyme A thioesterase 1/2/4: 143436987, 143436990, Acot4 (143436992), 143436994, 143436995.
- Palmitoyl-CoA => Hexadecanoic acid. Palmitoyl-CoA + H2O <=> CoA + Hexadecanoic acid (R01274, EC 3.1.2.2). Catalysed by acyl-coenzyme A thioesterase 1/2/4: 143436987, 143436990, Acot4, 143436994, 143436995; acyl-coenzyme A thioesterase 7: Acot7 (117709257).
- Palmitoyl-CoA => 3-Oxostearoyl-CoA + CO2 + CoA. Malonyl-CoA + Palmitoyl-CoA <=> 3-Oxostearoyl-CoA + CoA + CO2 (R07758, EC 2.3.1.199). Catalysed by elongation of very long chain fatty acids protein 6: Elovl6 (117706867).
- 3-Oxostearoyl-CoA + NADPH + H+ => NADP+ + 3-Hydroxyoctadecanoyl-CoA. 3-Oxostearoyl-CoA + NADPH + H+ <=> 3-Hydroxyoctadecanoyl-CoA + NADP+ (R07759, EC 1.1.1.330). Catalysed by 17beta-estradiol 17-dehydrogenase / very-long-chain 3-oxoacyl-CoA reductase: Hsd17b12 (117704201).
- 3-Hydroxyoctadecanoyl-CoA => (2E)-Octadecenoyl-CoA. 3-Hydroxyoctadecanoyl-CoA <=> (2E)-Octadecenoyl-CoA + H2O (R07760, EC 4.2.1.134). Catalysed by very-long-chain (3R)-3-hydroxyacyl-CoA dehydratase: Hacd3 (117698988), Hacd4 (117709560), Hacd1 (117713835), Hacd2 (117717910), Hacd3 (143439414).
- NADPH + H+ + (2E)-Octadecenoyl-CoA => Stearoyl-CoA. (2E)-Octadecenoyl-CoA + NADPH + H+ <=> Stearoyl-CoA + NADP+ (R07761, EC 1.3.1.93). Catalysed by very-long-chain enoyl-CoA reductase: Tecr (117723040).
- Stearoyl-CoA => Oleoyl-CoA. Stearoyl-CoA + 2 Ferrocytochrome b5 + Oxygen + 2 H+ <=> Oleoyl-CoA + 2 Ferricytochrome b5 + 2 H2O (R02222, EC 1.14.19.1). Catalysed by stearoyl-CoA desaturase (Delta-9 desaturase): 117696595, 117702269, 117702270, 117705777, 117710114, 117716910.
- Oleoyl-CoA => (9Z)-Octadecenoic acid. Oleoyl-CoA + H2O <=> CoA + (9Z)-Octadecenoic acid (R08176, EC 3.1.2.2). Catalysed by acyl-coenzyme A thioesterase 1/2/4: 143436987, 143436990, Acot4, 143436994, 143436995; acyl-coenzyme A thioesterase 7: Acot7.
- Linoleoyl-CoA => gamma-Linolenoyl-CoA. Linoleoyl-CoA + 2 Ferrocytochrome b5 + Oxygen + 2 H+ <=> gamma-Linolenoyl-CoA + 2 Ferricytochrome b5 + 2 H2O (R03814, EC 1.14.19.3). Catalysed by acyl-CoA 6-desaturase (Delta-6 desaturase): Fads2 (117707574).
- gamma-Linolenoyl-CoA => (6Z,9Z,12Z)-Octadecatrienoic acid. gamma-Linolenoyl-CoA + H2O <=> CoA + (6Z,9Z,12Z)-Octadecatrienoic acid (R08181, EC 3.1.2.2). Catalysed by acyl-coenzyme A thioesterase 1/2/4: 143436987, 143436990, Acot4, 143436994, 143436995; acyl-coenzyme A thioesterase 7: Acot7.
- Linoleoyl-CoA => Linoleate. Linoleoyl-CoA + H2O <=> CoA + Linoleate (R08177, EC 3.1.2.2). Catalysed by acyl-coenzyme A thioesterase 1/2/4: 143436987, 143436990, Acot4, 143436994, 143436995; acyl-coenzyme A thioesterase 7: Acot7.
- (9Z,12Z,15Z)-Octadecatrienoyl-CoA => (6Z,9Z,12Z,15Z)-Octadecatetraenoyl-CoA. (9Z,12Z,15Z)-Octadecatrienoyl-CoA + 2 Ferrocytochrome b5 + Oxygen + 2 H+ <=> (6Z,9Z,12Z,15Z)-Octadecatetraenoyl-CoA + 2 Ferricytochrome b5 + 2 H2O (R07933, EC 1.14.19.3). Catalysed by acyl-CoA 6-desaturase (Delta-6 desaturase): Fads2.
- (9Z,12Z,15Z)-Octadecatrienoyl-CoA => (9Z,12Z,15Z)-Octadecatrienoic acid. (9Z,12Z,15Z)-Octadecatrienoyl-CoA + H2O <=> CoA + (9Z,12Z,15Z)-Octadecatrienoic acid (R08178, EC 3.1.2.2). Catalysed by acyl-coenzyme A thioesterase 1/2/4: 143436987, 143436990, Acot4, 143436994, 143436995; acyl-coenzyme A thioesterase 7: Acot7.
- Oleoyl-CoA => (6Z,9Z)-Octadecadienoyl-CoA. Oleoyl-CoA + 2 Ferrocytochrome b5 + Oxygen + 2 H+ <=> (6Z,9Z)-Octadecadienoyl-CoA + 2 Ferricytochrome b5 + 2 H2O (R12167, EC 1.14.19.3). Catalysed by acyl-CoA 6-desaturase (Delta-6 desaturase): Fads2.
- Stearoyl-CoA => Octadecanoic acid. Stearoyl-CoA + H2O <=> CoA + Octadecanoic acid (R08174, EC 3.1.2.2). Catalysed by acyl-coenzyme A thioesterase 1/2/4: 143436987, 143436990, Acot4, 143436994, 143436995; acyl-coenzyme A thioesterase 7: Acot7.
- Eicosanoyl-CoA => Icosanoic acid. Eicosanoyl-CoA + H2O <=> CoA + Icosanoic acid (R08175, EC 3.1.2.2). Catalysed by acyl-coenzyme A thioesterase 1/2/4: 143436987, 143436990, Acot4, 143436994, 143436995.
- (9Z,12Z,15Z,18Z,21Z)-Tetracosapentaenoyl-CoA => (6Z,9Z,12Z,15Z,18Z,21Z)-Tetracosahexaenoyl-CoA. (9Z,12Z,15Z,18Z,21Z)-Tetracosapentaenoyl-CoA + 2 Ferrocytochrome b5 + Oxygen + 2 H+ <=> (6Z,9Z,12Z,15Z,18Z,21Z)-Tetracosahexaenoyl-CoA + 2 Ferricytochrome b5 + 2 H2O (R11110, EC 1.14.19.3). Catalysed by acyl-CoA 6-desaturase (Delta-6 desaturase): Fads2.
- (9Z,12Z,15Z,18Z)-Tetracosatetraenoyl-CoA => (6Z,9Z,12Z,15Z,18Z)-Tetracosapentaenoyl-CoA. (9Z,12Z,15Z,18Z)-Tetracosatetraenoyl-CoA + 2 Ferrocytochrome b5 + Oxygen + 2 H+ <=> (6Z,9Z,12Z,15Z,18Z)-Tetracosapentaenoyl-CoA + 2 Ferricytochrome b5 + 2 H2O (R11111, EC 1.14.19.3). Catalysed by acyl-CoA 6-desaturase (Delta-6 desaturase): Fads2.
- Icosenoyl-CoA => (8Z,11Z)-Icosadienoyl-CoA. Icosenoyl-CoA + 2 Ferrocytochrome b5 + Oxygen + 2 H+ <=> (8Z,11Z)-Icosadienoyl-CoA + 2 Ferricytochrome b5 + 2 H2O (R12168, EC 1.14.19.3). Catalysed by acyl-CoA 6-desaturase (Delta-6 desaturase): Fads2.
- (8Z,11Z)-Icosadienoyl-CoA => (5Z,8Z,11Z)-Icosatrienoyl-CoA. (8Z,11Z)-Icosadienoyl-CoA + 2 Ferrocytochrome b5 + Oxygen + 2 H+ <=> (5Z,8Z,11Z)-Icosatrienoyl-CoA + 2 Ferricytochrome b5 + 2 H2O (R12169, EC 1.14.19.44). Catalysed by acyl-CoA (8-3)-desaturase (Delta-5 desaturase): Fads1 (117707570).
- (11Z,14Z,17Z)-Icosatrienoyl-CoA => (8Z,11Z,14Z,17Z)-Icosatetraenoyl-CoA. (11Z,14Z,17Z)-Icosatrienoyl-CoA + 2 Ferrocytochrome b5 + Oxygen + 2 H+ <=> (8Z,11Z,14Z,17Z)-Icosatetraenoyl-CoA + 2 Ferricytochrome b5 + 2 H2O (R12170, EC 1.14.19.3). Catalysed by acyl-CoA 6-desaturase (Delta-6 desaturase): Fads2.
- (8Z,11Z,14Z,17Z)-Icosatetraenoyl-CoA => (5Z,8Z,11Z,14Z,17Z)-Icosapentaenoyl-CoA. (8Z,11Z,14Z,17Z)-Icosatetraenoyl-CoA + 2 Ferrocytochrome b5 + Oxygen + 2 H+ <=> (5Z,8Z,11Z,14Z,17Z)-Icosapentaenoyl-CoA + 2 Ferricytochrome b5 + 2 H2O (R11060, EC 1.14.19.44). Catalysed by acyl-CoA (8-3)-desaturase (Delta-5 desaturase): Fads1.
- (5Z,8Z,11Z,14Z,17Z)-Icosapentaenoyl-CoA => (5Z,8Z,11Z,14Z,17Z)-Icosapentaenoic acid. (5Z,8Z,11Z,14Z,17Z)-Icosapentaenoyl-CoA + H2O <=> CoA + (5Z,8Z,11Z,14Z,17Z)-Icosapentaenoic acid (R08179, EC 3.1.2.2). Catalysed by acyl-coenzyme A thioesterase 1/2/4: 143436987, 143436990, Acot4, 143436994, 143436995.
- (11Z,14Z)-Icosadienoyl-CoA => 8,11,14-Eicosatrienoyl-CoA. (11Z,14Z)-Icosadienoyl-CoA + 2 Ferrocytochrome b5 + Oxygen + 2 H+ <=> 8,11,14-Eicosatrienoyl-CoA + 2 Ferricytochrome b5 + 2 H2O (R12171, EC 1.14.19.3). Catalysed by acyl-CoA 6-desaturase (Delta-6 desaturase): Fads2.
- 8,11,14-Eicosatrienoyl-CoA => Dihomo-gamma-linolenate. 8,11,14-Eicosatrienoyl-CoA + H2O <=> CoA + Dihomo-gamma-linolenate (R08182, EC 3.1.2.2). Catalysed by acyl-coenzyme A thioesterase 1/2/4: 143436987, 143436990, Acot4, 143436994, 143436995.
- 8,11,14-Eicosatrienoyl-CoA => Arachidonyl-CoA. 8,11,14-Eicosatrienoyl-CoA + 2 Ferrocytochrome b5 + Oxygen + 2 H+ <=> Arachidonyl-CoA + 2 Ferricytochrome b5 + 2 H2O (R11059, EC 1.14.19.44). Catalysed by acyl-CoA (8-3)-desaturase (Delta-5 desaturase): Fads1.
- Arachidonyl-CoA => Arachidonate. Arachidonyl-CoA + H2O <=> CoA + Arachidonate (R08183, EC 3.1.2.2). Catalysed by acyl-coenzyme A thioesterase 1/2/4: 143436987, 143436990, Acot4, 143436994, 143436995.
- Palmitoyl-CoA => Sapienoyl-CoA. Palmitoyl-CoA + 2 Ferrocytochrome b5 + Oxygen + 2 H+ <=> Sapienoyl-CoA + 2 Ferricytochrome b5 + 2 H2O (R12172, EC 1.14.19.3). Catalysed by acyl-CoA 6-desaturase (Delta-6 desaturase): Fads2.
- Palmitoyl-CoA => Palmitoleoyl-CoA. Palmitoyl-CoA + 2 Ferrocytochrome b5 + Oxygen + 2 H+ <=> Palmitoleoyl-CoA + 2 Ferricytochrome b5 + 2 H2O (R12173, EC 1.14.19.1). Catalysed by stearoyl-CoA desaturase (Delta-9 desaturase): 117696595, 117702269, 117702270, 117705777, 117710114, 117716910.

## Other genes on the map
- 117708778: acyl-coenzyme A amino acid N-acyltransferase 2-like [K00659; EC 2.3.1.65, 3.1.2.27, 3.1.2.2]
- 117709136: acyl-coenzyme A amino acid N-acyltransferase 2-like [K00659; EC 2.3.1.65, 3.1.2.27, 3.1.2.2]
- 117709479: acyl-coenzyme A amino acid N-acyltransferase 2-like isoform X1 [K00659; EC 2.3.1.65, 3.1.2.27, 3.1.2.2]
- 117709552: bile acid-CoA:amino acid N-acyltransferase [K00659; EC 2.3.1.65, 3.1.2.27, 3.1.2.2]
- Elovl2 (117714168): very long chain fatty acid elongase 2 isoform X1 [K10205; EC 2.3.1.199]
- Elovl5 (117712879): very long chain fatty acid elongase 5 isoform X3 [K10244; EC 2.3.1.199]
- Elovl1 (117708454): very long chain fatty acid elongase 1 [K10247; EC 2.3.1.199]
- Elovl3 (117695747): very long chain fatty acid elongase 3 [K10248; EC 2.3.1.199]
- Elovl4 (117725034): LOW QUALITY PROTEIN: very long chain fatty acid elongase 4 [K10249; EC 2.3.1.199]
- Elovl7 (117724034): very long chain fatty acid elongase 7 [K10250; EC 2.3.1.199]

## Modules complete in this genome
- Fatty acid elongation in endoplasmic reticulum (M00415)
- beta-Oxidation, peroxisome, VLCFA (M00861)
